Gemmobacter-aquarius (paromita98/RECONSTRUCTION-OF-GENOME-SCALE-METABOLIC-MODEL): 3,8-divinyl-chlorophyllide a biosynthesis III (aerobic, light independent)
Organism: Paragemmobacter aquarius
13 reactions and 11 genes.

1. Uroporphyrinogen-III carboxy-lyase (rxn02288_c0), EC 4.1.1.37
   4 H+ + UroporphyrinogenIII => 4 CO2 + CoproporphyrinogenIII  (cytosol)
   Genes: NZ_CP028918_1_3032144_3031251
   KEGG R03197; MetaNetX MNXR105140

2. Coproporphyrinogen:oxygen oxidoreductase(decarboxylating) (rxn02303_c0), EC 1.3.3.3
   2 H+ + O2 + CoproporphyrinogenIII => 2 H2O + 2 CO2 + ProtoporphyrinogenIX  (cytosol)
   Genes: NZ_CP028918_1_3023149_3023973
   KEGG R03220; MetaNetX MNXR96880

3. Protoporphyrinogen-IX:oxygen oxidoreductase (rxn02304_c0), EC 1.3.3.4
   3 O2 + 2 ProtoporphyrinogenIX => 6 H2O + 2 Protoporphyrin  (cytosol)

4. Magnesium-protoporphyrin IX chelatase (rxn02733_c0), EC 6.6.1.1
   H2O + ATP + Protoporphyrin + Mg <=> Phosphate + 3 H+ + ADP + Mg-protoporphyrin IX  (cytosol)
   Genes: (NZ_CP028918_1_1061604_1064825 or NZ_CP028918_1_1114867_1111343 or NZ_CP028920_1_13319_10086 or NZ_CP028920_1_173659_170426) and NZ_CP028918_1_1131031_1130030
   KEGG R03877; MetaNetX MNXR101721

5. S-adenosyl-L-methionine:magnesium-protoporphyrin-IX O-methyltransferase (rxn02959_c0), EC 2.1.1.11
   S-Adenosyl-L-methionine + Mg-protoporphyrin IX <=> S-Adenosyl-homocysteine + Mg-Protoporphyrin IX 13-monomethyl ester  (cytosol)
   Genes: NZ_CP028918_1_1110326_1109664
   KEGG R04237; MetaNetX MNXR101728

6. magnesium-protoporphyrin-IX 13-monomethyl ester,NADPH:oxygen oxidoreductase (hydroxylating) (rxn04152_c0), EC 1.14.13.81
   H+ + O2 + NADPH + Mg-Protoporphyrin IX 13-monomethyl ester => H2O + NADP + 13(1)-Hydroxy-Mg-protoporphyrin IX 13-monomethyl ester  (cytosol)
   Genes: NZ_CP028918_1_1105932_1104913

7. magnesium-protoporphyrin-IX 13-monomethyl ester,NADPH:oxygen oxidoreductase (hydroxylating) (rxn04153_c0), EC 1.14.13.81
   H+ + O2 + NADPH + 13(1)-Hydroxy-Mg-protoporphyrin IX 13-monomethyl ester => 2 H2O + NADP + 13(1)-Oxo-Mg-protoporphyrin IX 13-monomethyl ester  (cytosol)
   Genes: NZ_CP028918_1_1105932_1104913

8. magnesium-protoporphyrin-IX 13-monomethyl ester,NADPH:oxygen oxidoreductase (hydroxylating) (rxn04154_c0), EC 1.14.13.81
   O2 + NADPH + 13(1)-Oxo-Mg-protoporphyrin IX 13-monomethyl ester => 2 H2O + NADP + Divinylprotochlorophyllide  (cytosol)
   Genes: NZ_CP028918_1_1105932_1104913

9. protoporphyrinogen oxidase (aerobic) (rxn09179_c0), EC 1.3.3.4
   1.5 O2 + ProtoporphyrinogenIX => 3 H2O + Protoporphyrin  (cytosol)

10. protoporphyrinogen oxidase (anaerobic) (rxn09180_c0), EC 1.3.3.4
   3 Fumarate + ProtoporphyrinogenIX => 3 Succinate + Protoporphyrin  (cytosol)

11. coproporphyrinogen oxidase (rxn12220_c0), EC 1.3.3.3
   2 H+ + 2 O2 + CoproporphyrinogenIII => 2 CO2 + 2 H2O2 + ProtoporphyrinogenIX  (cytosol)
   Genes: NZ_CP028918_1_3023149_3023973

12. Uroporphyrinogen I carboxy-lyase (rxn03384_c0), EC 4.1.1.37
   4 H+ + UroporphyrinogenI => 4 CO2 + CoproporphyrinogenI  (cytosol)
   Genes: NZ_CP028918_1_3032144_3031251
   KEGG R04972; MetaNetX MNXR105141

13. ATP-dependent ferredoxin:protochlorophyllide-a 7,8-oxidoreductase (rxn04160_c0), EC 1.3.7.7
   2 H2O + 2 ATP + 2 Reducedferredoxin + Protochlorophyllide => 2 Phosphate + 2 ADP + Chlorophyllide + 2 Oxidizedferredoxin  (cytosol)
   Genes: NZ_CP028918_1_1116494_1114923 and NZ_CP028918_1_1117783_1116500

Genes: NZ_CP028918_1_3032144_3031251, NZ_CP028918_1_3023149_3023973, NZ_CP028918_1_1061604_1064825, NZ_CP028918_1_1114867_1111343, NZ_CP028920_1_13319_10086, NZ_CP028920_1_173659_170426, NZ_CP028918_1_1131031_1130030, NZ_CP028918_1_1110326_1109664, NZ_CP028918_1_1105932_1104913, NZ_CP028918_1_1116494_1114923, NZ_CP028918_1_1117783_1116500